MapMan bin: Cellular respiration > oxidative phosphorylation > NADH dehydrogenase complex > non-core modules > alpha subcomplex
Species: Durio zibethinus
Database: MapMan bin assignment (PLAZA 5.0)
Identifier: 2.4.1.4.1
Parent bin: Cellular respiration > oxidative phosphorylation > NADH dehydrogenase complex > non-core modules
Child terms with annotated genes: Cellular respiration > oxidative phosphorylation > NADH dehydrogenase complex > non-core modules > alpha subcomplex > component NDUFA1 (2); Cellular respiration > oxidative phosphorylation > NADH dehydrogenase complex > non-core modules > alpha subcomplex > component NDUFA13 (1); Cellular respiration > oxidative phosphorylation > NADH dehydrogenase complex > non-core modules > alpha subcomplex > component NDUFA2 (2); Cellular respiration > oxidative phosphorylation > NADH dehydrogenase complex > non-core modules > alpha subcomplex > component NDUFA3 (2); Cellular respiration > oxidative phosphorylation > NADH dehydrogenase complex > non-core modules > alpha subcomplex > component NDUFA5 (2); Cellular respiration > oxidative phosphorylation > NADH dehydrogenase complex > non-core modules > alpha subcomplex > component NDUFA6 (2); Cellular respiration > oxidative phosphorylation > NADH dehydrogenase complex > non-core modules > alpha subcomplex > component NDUFA7 (2); Cellular respiration > oxidative phosphorylation > NADH dehydrogenase complex > non-core modules > alpha subcomplex > component NDUFA8 (3); Cellular respiration > oxidative phosphorylation > NADH dehydrogenase complex > non-core modules > alpha subcomplex > component NDUFA9 (1); Cellular respiration > oxidative phosphorylation > NADH dehydrogenase complex > non-core modules > alpha subcomplex > component NDUFA12 (2)

Cellular respiration > oxidative phosphorylation > NADH dehydrogenase complex > non-core modules > alpha subcomplex > component NDUFA1 (2):
- Duzib212G0558
- Duzib151G0876

Cellular respiration > oxidative phosphorylation > NADH dehydrogenase complex > non-core modules > alpha subcomplex > component NDUFA13 (1):
- Duzib212G0284

Cellular respiration > oxidative phosphorylation > NADH dehydrogenase complex > non-core modules > alpha subcomplex > component NDUFA2 (2):
Duzib150G1019 Duzib168G1737

Cellular respiration > oxidative phosphorylation > NADH dehydrogenase complex > non-core modules > alpha subcomplex > component NDUFA3 (2):
- Duzib138G0325
- Duzib133G0073

Cellular respiration > oxidative phosphorylation > NADH dehydrogenase complex > non-core modules > alpha subcomplex > component NDUFA5 (2):
- Duzib084G0289
- Duzib205G1856

Cellular respiration > oxidative phosphorylation > NADH dehydrogenase complex > non-core modules > alpha subcomplex > component NDUFA6 (2):
Duzib114G0920 Duzib128G1035

Cellular respiration > oxidative phosphorylation > NADH dehydrogenase complex > non-core modules > alpha subcomplex > component NDUFA7 (2):
Duzib084G0509 Duzib205G0879

Cellular respiration > oxidative phosphorylation > NADH dehydrogenase complex > non-core modules > alpha subcomplex > component NDUFA8 (3):
- Duzib052G0156
- Duzib151G0641
- Duzib212G0467

Cellular respiration > oxidative phosphorylation > NADH dehydrogenase complex > non-core modules > alpha subcomplex > component NDUFA9 (1):
Duzib138G0050

Cellular respiration > oxidative phosphorylation > NADH dehydrogenase complex > non-core modules > alpha subcomplex > component NDUFA12 (2):
Duzib168G1989, Duzib150G0394
